Photosynthesis > photophosphorylation > chlororespiration > NADH dehydrogenase-like (NDH) complex
Phyllostachys edulis, MapMan bin assignment (PLAZA 5.0)

Identifier: 1.1.8.1
Parent bin: Photosynthesis > photophosphorylation > chlororespiration
Child terms with annotated genes: Photosynthesis > photophosphorylation > chlororespiration > NADH dehydrogenase-like (NDH) complex > subcomplex A (5); Photosynthesis > photophosphorylation > chlororespiration > NADH dehydrogenase-like (NDH) complex > subcomplex B (6); Photosynthesis > photophosphorylation > chlororespiration > NADH dehydrogenase-like (NDH) complex > lumen subcomplex L (6); Photosynthesis > photophosphorylation > chlororespiration > NADH dehydrogenase-like (NDH) complex > electron donor-binding subcomplex E (7); Photosynthesis > photophosphorylation > chlororespiration > NADH dehydrogenase-like (NDH) complex > assembly and maintenance (24)

Photosynthesis > photophosphorylation > chlororespiration > NADH dehydrogenase-like (NDH) complex > subcomplex A (5):
PH02Gene02038, PH02Gene40948, PH02Gene07876, PH02Gene06830, PH02Gene06756

Photosynthesis > photophosphorylation > chlororespiration > NADH dehydrogenase-like (NDH) complex > subcomplex B (6):
PH02Gene01057, PH02Gene03571, PH02Gene06905, PH02Gene12080, PH02Gene17460, PH02Gene28570

Photosynthesis > photophosphorylation > chlororespiration > NADH dehydrogenase-like (NDH) complex > lumen subcomplex L (6):
- PH02Gene01008
- PH02Gene07419
- PH02Gene18578
- PH02Gene25002
- PH02Gene25732
- PH02Gene43006

Photosynthesis > photophosphorylation > chlororespiration > NADH dehydrogenase-like (NDH) complex > electron donor-binding subcomplex E (7):
PH02Gene10561 PH02Gene16518 PH02Gene30329 PH02Gene30566 PH02Gene33436 PH02Gene40831 PH02Gene46457

Photosynthesis > photophosphorylation > chlororespiration > NADH dehydrogenase-like (NDH) complex > assembly and maintenance (24):
PH02Gene19885, PH02Gene17368, PH02Gene30595, PH02Gene00767, PH02Gene00934, PH02Gene39647, PH02Gene17168, PH02Gene41705, PH02Gene22619, PH02Gene38464, PH02Gene14090, PH02Gene08590, PH02Gene29042, PH02Gene43518, PH02Gene35492, PH02Gene30120, PH02Gene05165, PH02Gene26123, PH02Gene20926, PH02Gene19366, PH02Gene17123, PH02Gene31340, PH02Gene36138, PH02Gene21294
